One subsystem of EMBL GEMs Blattabacterium cuenoti BPAA, a genome-scale metabolic model of Blattabacterium cuenoti BPAA: 12 reactions and 10 genes.
The model file names no subsystems; reactions are grouped by the subsystem or pathway that their identifiers have in BiGG, VMH, KEGG or MetaCyc, so a group may be only a fragment of its pathway.

1. Aspartate kinase, EC 2.7.2.4
   L-Aspartate + ATP <=> 4-Phospho-L-aspartate + ADP  (cytosol)
   Genes: WP_015429757.1

2. Aspartate-semialdehyde dehydrogenase, EC 1.2.1.11
   L-Aspartate 4-semialdehyde + NADP+ + Phosphate <=> 4-Phospho-L-aspartate + H+ + NADPH  (cytosol)
   Genes: WP_015429947.1

3. Homoserine dehydrogenase (NADPH), EC 1.1.1.3
   L-Homoserine + NADP+ <=> L-Aspartate 4-semialdehyde + H+ + NADPH  (cytosol)
   Genes: WP_015429757.1

4. Dihydrodipicolinate synthase
   L-Aspartate 4-semialdehyde + Pyruvate => 2,3-Dihydrodipicolinate + H+ + 2 H2O  (cytosol)
   Genes: WP_015430023.1

5. Dihydrodipicolinate reductase (NADPH), EC 1.3.1.26
   2,3-Dihydrodipicolinate + H+ + NADPH => NADP+ + 2,3,4,5-Tetrahydrodipicolinate  (cytosol)
   Genes: WP_015429708.1

6. Tetrahydrodipicolinate succinylase, EC 2.3.1.117
   H2O + Succinyl-CoA + 2,3,4,5-Tetrahydrodipicolinate => CoA + N-Succinyl-2-L-amino-6-oxoheptanedioate  (cytosol)
   Genes: WP_015429792.1

7. Succinyldiaminopimelate transaminase, EC 2.6.1.17
   2-Oxoglutarate + N-Succinyl-LL-2,6-diaminoheptanedioate <=> L-Glutamate + N-Succinyl-2-L-amino-6-oxoheptanedioate  (cytosol)
   Genes: WP_015429913.1

8. Homoserine kinase, EC 2.7.1.39
   ATP + L-Homoserine => ADP + H+ + O-Phospho-L-homoserine  (cytosol)
   Genes: WP_015429758.1

9. Threonine synthase, EC 4.2.3.1
   H2O + O-Phospho-L-homoserine => Phosphate + L-Threonine  (cytosol)
   Genes: WP_015429759.1

10. Succinyl-diaminopimelate desuccinylase, EC 3.5.1.18
   H2O + N-Succinyl-LL-2,6-diaminoheptanedioate => LL-2,6-Diaminoheptanedioate + Succinate  (cytosol)

11. Diaminopimelate epimerase, EC 5.1.1.7
   LL-2,6-Diaminoheptanedioate <=> Meso-2,6-Diaminoheptanedioate  (cytosol)
   Genes: WP_015429861.1

12. Diaminopimelate decarboxylase, EC 4.1.1.20
   Meso-2,6-Diaminoheptanedioate + H+ => CO2 + L-Lysine  (cytosol)
   Genes: WP_041178671.1

Subsystem: Threonine and Lysine Metabolism